# Vitamin digestion and absorption - Fusarium venenatum
KEGG pathway fvn04977
Organism: Fusarium venenatum (Eukaryotes > Fungi > Ascomycetes > Sordariomycetes)
Genes are placed on KEGG's reference pathway by orthology. The organism may not use every step.
Class: Organismal Systems > Digestive system

Genes
  FVRRES_08311: uncharacterized protein [K14617]
  FVRRES_08554: uncharacterized protein [K05665; EC 7.6.2.3]
